L-proline degradation into L-glutamate in Candidatus Nitrososphaera evergladensis SR1

Class: Amino-acid degradation. Proteins placed by automatic annotation (unreviewed entries).

Sub-pathway: L-glutamate from L-proline
Step 1 of 2: proline dehydrogenase (EC 1.5.5.2). Genes: NTE_03538 (A0A075MV91)
  L-proline + a quinone = (S)-1-pyrroline-5-carboxylate + a quinol + H(+) [RHEA:23784]
